# Vancomycin resistance - Gulosibacter sediminis
KEGG pathway gsd01502
Organism: Gulosibacter sediminis (Prokaryotes > Bacteria > Actinomycetota > Gulosibacter)
Projected from a reference pathway through KEGG orthologs, so not all of it need apply to this organism.
Class: Human Diseases > Drug resistance: antimicrobial

Genes
* M3M28_12320: D-alanine--D-alanine ligase [K01921; EC 6.3.2.4]
* M3M28_02410: D-alanine--D-alanine ligase [K01921; EC 6.3.2.4]
* M3M28_09620: alanine racemase [K01775; EC 5.1.1.1]
* M3M28_07395: UDP-N-acetylmuramoyl-tripeptide--D-alanyl-D-alanine ligase [K01929; EC 6.3.2.10]
* mraY (M3M28_07390): phospho-N-acetylmuramoyl-pentapeptide-transferase [K01000; EC 2.7.8.13]
* M3M28_07375: UDP-N-acetylglucosamine--N-acetylmuramyl-(pentapeptide) pyrophosphoryl-undecaprenol N-acetylglucosamine transferase [K02563; EC 2.4.1.227]
* M3M28_11715: M15 family metallopeptidase [K07260; EC 3.4.17.14]
